# Lipoic acid metabolism - Massilia sp. WG5
KEGG pathway masw00785
Organism: Massilia sp. WG5 (Prokaryotes > Bacteria > Betaproteobacteria > Massilia)
Genes are placed on KEGG's reference pathway by orthology. The organism may not use every step.
Class: Metabolism > Metabolism of cofactors and vitamins

## Pyruvate oxidation, pyruvate => acetyl-CoA (module M00307, complete in this genome)
1. Pyruvate + Thiamin diphosphate => 2-(alpha-Hydroxyethyl)thiamine diphosphate. Pyruvate + Thiamin diphosphate <=> 2-(alpha-Hydroxyethyl)thiamine diphosphate + CO2 (R00014, EC 1.2.4.1). Catalysed by pyruvate dehydrogenase E1 component subunit alpha: AM586_20070; pyruvate dehydrogenase E1 component subunit beta: AM586_20065; pyruvate dehydrogenase E1 component: aceE (AM586_23100).
2. 2-(alpha-Hydroxyethyl)thiamine diphosphate + Enzyme N6-(lipoyl)lysine <=> [Dihydrolipoyllysine-residue acetyltransferase] S-acetyldihydrolipoyllysine + Thiamin diphosphate (R03270, EC 1.2.4.1). Catalysed by pyruvate dehydrogenase E1 component subunit alpha: AM586_20070; pyruvate dehydrogenase E1 component subunit beta: AM586_20065; pyruvate dehydrogenase E1 component: aceE.
3. [Dihydrolipoyllysine-residue acetyltransferase] S-acetyldihydrolipoyllysine => Acetyl-CoA + Enzyme N6-(dihydrolipoyl)lysine. Acetyl-CoA + Enzyme N6-(dihydrolipoyl)lysine <=> CoA + [Dihydrolipoyllysine-residue acetyltransferase] S-acetyldihydrolipoyllysine (R02569, EC 2.3.1.12). Catalysed by pyruvate dehydrogenase E2 component (dihydrolipoyllysine-residue acetyltransferase): AM586_20060, AM586_23095.
- Alternative to steps 1-3: Pyruvate => Acetyl-CoA. Pyruvate + CoA + NAD+ <=> Acetyl-CoA + CO2 + NADH + H+ (R00209, EC 1.2.1.104). Catalysed by pyruvate dehydrogenase E1 component subunit alpha: AM586_20070; pyruvate dehydrogenase E1 component subunit beta: AM586_20065; pyruvate dehydrogenase E1 component: aceE; dihydrolipoyl dehydrogenase: AM586_20610, AM586_00350, AM586_15560, AM586_23090; pyruvate dehydrogenase E2 component (dihydrolipoyllysine-residue acetyltransferase): AM586_20060, AM586_23095.
4. Enzyme N6-(dihydrolipoyl)lysine <=> Enzyme N6-(lipoyl)lysine. Enzyme N6-(dihydrolipoyl)lysine + NAD+ <=> Enzyme N6-(lipoyl)lysine + NADH + H+ (R07618, EC 1.8.1.4). Catalysed by dihydrolipoyl dehydrogenase: AM586_20610, AM586_00350, AM586_15560, AM586_23090.

## Lipoic acid biosynthesis, plants and bacteria, octanoyl-ACP => dihydrolipoyl-E2/H (module M00881, complete in this genome)
1. Octanoyl-[acp] => [Lipoyl-carrier protein E2]-N6-octanoyl-L-lysine. Octanoyl-[acp] + Lipoyl-carrier protein E2 <=> [Lipoyl-carrier protein E2]-N6-octanoyl-L-lysine + Acyl-carrier protein (R12427, EC 2.3.1.181). Catalysed by lipoyl(octanoyl) transferase: AM586_00880.
2. [Lipoyl-carrier protein E2]-N6-octanoyl-L-lysine => Enzyme N6-(dihydrolipoyl)lysine. [Lipoyl-carrier protein E2]-N6-octanoyl-L-lysine + [Fe-S] cluster scaffold protein carrying a [4Fe-4S]2+ cluster + 2 S-Adenosyl-L-methionine + 2 Reduced [2Fe-2S] ferredoxin + 8 H+ <=> Enzyme N6-(dihydrolipoyl)lysine + [Fe-S] cluster scaffold protein + 2 Hydrogen sulfide + 4 Fe2+ + 2 L-Methionine + 2 5'-Deoxyadenosine + 2 Oxidized [2Fe-2S] ferredoxin (R12423, EC 2.8.1.8). Catalysed by lipoyl synthase: AM586_00875.
3. From the substrate of step 1: Octanoyl-[acp] => [Glycine cleavage system H]-N6-octanoyl-L-lysine. Octanoyl-[acp] + Glycine cleavage system H <=> [Glycine cleavage system H]-N6-octanoyl-L-lysine + Acyl-carrier protein (R12428, EC 2.3.1.181). Catalysed by lipoyl(octanoyl) transferase: AM586_00880.
4. [Glycine cleavage system H]-N6-octanoyl-L-lysine => Dihydrolipoylprotein. [Glycine cleavage system H]-N6-octanoyl-L-lysine + [Fe-S] cluster scaffold protein carrying a [4Fe-4S]2+ cluster + 2 S-Adenosyl-L-methionine + 2 Reduced [2Fe-2S] ferredoxin + 8 H+ <=> Dihydrolipoylprotein + [Fe-S] cluster scaffold protein + 2 Hydrogen sulfide + 4 Fe2+ + 2 L-Methionine + 2 5'-Deoxyadenosine + 2 Oxidized [2Fe-2S] ferredoxin (R12424, EC 2.8.1.8). Catalysed by lipoyl synthase: AM586_00875.

## Glycine cleavage system (module M00621, complete in this genome)
1. Glycine + Lipoylprotein <=> [Protein]-S8-aminomethyldihydrolipoyllysine + CO2 (R03425, EC 1.4.4.2). Catalysed by glycine cleavage system P protein (glycine dehydrogenase): AM586_17710.
2. [Protein]-S8-aminomethyldihydrolipoyllysine + Tetrahydrofolate <=> Dihydrolipoylprotein + 5,10-Methylenetetrahydrofolate + Ammonia (R04125, EC 2.1.2.10). Catalysed by glycine cleavage system T protein (aminomethyltransferase): AM586_17700.
3. Dihydrolipoylprotein <=> Lipoylprotein. Dihydrolipoylprotein + NAD+ <=> Lipoylprotein + NADH + H+ (R03815, EC 1.8.1.4). Catalysed by dihydrolipoyl dehydrogenase: AM586_20610, AM586_00350, AM586_15560, AM586_23090.
4. From the substrate of step 2: Glycine + Tetrahydrofolate => Ammonia + 5,10-Methylenetetrahydrofolate. Glycine + Tetrahydrofolate + NAD+ <=> 5,10-Methylenetetrahydrofolate + Ammonia + CO2 + NADH + H+ (R01221, EC 1.4.1.27). Catalysed by glycine cleavage system P protein (glycine dehydrogenase): AM586_17710; dihydrolipoyl dehydrogenase: AM586_20610, AM586_00350, AM586_15560, AM586_23090; glycine cleavage system T protein (aminomethyltransferase): AM586_17700; glycine cleavage system H protein: AM586_17705.

## Further reactions
- Links Enzyme N6-(dihydrolipoyl)lysine + 2-Methylpropanoyl-CoA and [Dihydrolipoyllysine-residue (2-methylpropanoyl)transferase] S-(2-methylpropanoyl)dihydrolipoyllysine. 2-Methylpropanoyl-CoA + Enzyme N6-(dihydrolipoyl)lysine <=> CoA + [Dihydrolipoyllysine-residue (2-methylpropanoyl)transferase] S-(2-methylpropanoyl)dihydrolipoyllysine (R02662, EC 2.3.1.168). Catalysed by 2-oxoisovalerate dehydrogenase E2 component (dihydrolipoyl transacylase): AM586_15555.
- Links Enzyme N6-(dihydrolipoyl)lysine + (S)-2-Methylbutanoyl-CoA and [Dihydrolipoyllysine-residue (2-methylpropanoyl)transferase] S-(2-methylbutanoyl)dihydrolipoyllysine. (S)-2-Methylbutanoyl-CoA + Enzyme N6-(dihydrolipoyl)lysine <=> CoA + [Dihydrolipoyllysine-residue (2-methylpropanoyl)transferase] S-(2-methylbutanoyl)dihydrolipoyllysine (R03174, EC 2.3.1.168). Catalysed by 2-oxoisovalerate dehydrogenase E2 component (dihydrolipoyl transacylase): AM586_15555.
- Links Enzyme N6-(dihydrolipoyl)lysine + 3-Methylbutanoyl-CoA and [Dihydrolipoyllysine-residue (2-methylpropanoyl)transferase] S-(3-methylbutanoyl)dihydrolipoyllysine. 3-Methylbutanoyl-CoA + Enzyme N6-(dihydrolipoyl)lysine <=> CoA + [Dihydrolipoyllysine-residue (2-methylpropanoyl)transferase] S-(3-methylbutanoyl)dihydrolipoyllysine (R04097, EC 2.3.1.168). Catalysed by 2-oxoisovalerate dehydrogenase E2 component (dihydrolipoyl transacylase): AM586_15555.
- 2-Oxoglutarate + Thiamin diphosphate => 3-Carboxy-1-hydroxypropyl-ThPP. 2-Oxoglutarate + Thiamin diphosphate <=> 3-Carboxy-1-hydroxypropyl-ThPP + CO2 (R00621, EC 1.2.4.2). Catalysed by 2-oxoglutarate dehydrogenase E1 component: sucA (AM586_20625).
- 3-Carboxy-1-hydroxypropyl-ThPP + Enzyme N6-(lipoyl)lysine <=> [Dihydrolipoyllysine-residue succinyltransferase] S-succinyldihydrolipoyllysine + Thiamin diphosphate (R03316, EC 1.2.4.2). Catalysed by 2-oxoglutarate dehydrogenase E1 component: sucA.
- Links Thiamin diphosphate + 3-Methyl-2-oxobutanoic acid and 2-Methyl-1-hydroxypropyl-ThPP. 3-Methyl-2-oxobutanoic acid + Thiamin diphosphate <=> 2-Methyl-1-hydroxypropyl-ThPP + CO2 (R07599, EC 1.2.4.4). Catalysed by 2-oxoisovalerate dehydrogenase E1 component subunit alpha: AM586_15545; 2-oxoisovalerate dehydrogenase E1 component subunit beta: AM586_15550.
- Links 2-Methyl-1-hydroxypropyl-ThPP + Enzyme N6-(lipoyl)lysine and Thiamin diphosphate + [Dihydrolipoyllysine-residue (2-methylpropanoyl)transferase] S-(2-methylpropanoyl)dihydrolipoyllysine. 2-Methyl-1-hydroxypropyl-ThPP + Enzyme N6-(lipoyl)lysine <=> [Dihydrolipoyllysine-residue (2-methylpropanoyl)transferase] S-(2-methylpropanoyl)dihydrolipoyllysine + Thiamin diphosphate (R07600, EC 1.2.4.4). Catalysed by 2-oxoisovalerate dehydrogenase E1 component subunit alpha: AM586_15545; 2-oxoisovalerate dehydrogenase E1 component subunit beta: AM586_15550.
- Links Thiamin diphosphate + 4-Methyl-2-oxopentanoate and 3-Methyl-1-hydroxybutyl-ThPP. 4-Methyl-2-oxopentanoate + Thiamin diphosphate <=> 3-Methyl-1-hydroxybutyl-ThPP + CO2 (R07601, EC 1.2.4.4). Catalysed by 2-oxoisovalerate dehydrogenase E1 component subunit alpha: AM586_15545; 2-oxoisovalerate dehydrogenase E1 component subunit beta: AM586_15550.
- Links 3-Methyl-1-hydroxybutyl-ThPP + Enzyme N6-(lipoyl)lysine and Thiamin diphosphate + [Dihydrolipoyllysine-residue (2-methylpropanoyl)transferase] S-(3-methylbutanoyl)dihydrolipoyllysine. 3-Methyl-1-hydroxybutyl-ThPP + Enzyme N6-(lipoyl)lysine <=> [Dihydrolipoyllysine-residue (2-methylpropanoyl)transferase] S-(3-methylbutanoyl)dihydrolipoyllysine + Thiamin diphosphate (R07602, EC 1.2.4.4). Catalysed by 2-oxoisovalerate dehydrogenase E1 component subunit alpha: AM586_15545; 2-oxoisovalerate dehydrogenase E1 component subunit beta: AM586_15550.
- Links Thiamin diphosphate + (S)-3-Methyl-2-oxopentanoic acid and 2-Methyl-1-hydroxybutyl-ThPP. (S)-3-Methyl-2-oxopentanoic acid + Thiamin diphosphate <=> 2-Methyl-1-hydroxybutyl-ThPP + CO2 (R07603, EC 1.2.4.4). Catalysed by 2-oxoisovalerate dehydrogenase E1 component subunit alpha: AM586_15545; 2-oxoisovalerate dehydrogenase E1 component subunit beta: AM586_15550.
- Links 2-Methyl-1-hydroxybutyl-ThPP + Enzyme N6-(lipoyl)lysine and Thiamin diphosphate + [Dihydrolipoyllysine-residue (2-methylpropanoyl)transferase] S-(2-methylbutanoyl)dihydrolipoyllysine. 2-Methyl-1-hydroxybutyl-ThPP + Enzyme N6-(lipoyl)lysine <=> [Dihydrolipoyllysine-residue (2-methylpropanoyl)transferase] S-(2-methylbutanoyl)dihydrolipoyllysine + Thiamin diphosphate (R07604, EC 1.2.4.4). Catalysed by 2-oxoisovalerate dehydrogenase E1 component subunit alpha: AM586_15545; 2-oxoisovalerate dehydrogenase E1 component subunit beta: AM586_15550.
- [Dihydrolipoyllysine-residue succinyltransferase] S-glutaryldihydrolipoyllysine => Enzyme N6-(dihydrolipoyl)lysine + Glutaryl-CoA. Glutaryl-CoA + Enzyme N6-(dihydrolipoyl)lysine <=> CoA + [Dihydrolipoyllysine-residue succinyltransferase] S-glutaryldihydrolipoyllysine (R02571, EC 2.3.1.61). Catalysed by 2-oxoglutarate dehydrogenase E2 component (dihydrolipoamide succinyltransferase): AM586_20620.
- [Dihydrolipoyllysine-residue succinyltransferase] S-succinyldihydrolipoyllysine => Succinyl-CoA + Enzyme N6-(dihydrolipoyl)lysine. Succinyl-CoA + Enzyme N6-(dihydrolipoyl)lysine <=> CoA + [Dihydrolipoyllysine-residue succinyltransferase] S-succinyldihydrolipoyllysine (R02570, EC 2.3.1.61). Catalysed by 2-oxoglutarate dehydrogenase E2 component (dihydrolipoamide succinyltransferase): AM586_20620.

## Modules complete in this genome
- Glycine cleavage system (M00621)
- Pyruvate oxidation, pyruvate => acetyl-CoA (M00307)
- Lipoic acid biosynthesis, plants and bacteria, octanoyl-ACP => dihydrolipoyl-E2/H (M00881)
